L-histidine biosynthesis in Aphanothece hegewaldii CCALA 016

Class: Amino-acid biosynthesis. Proteins placed by automatic annotation (unreviewed entries).

Sub-pathway: L-histidine from 5-phospho-alpha-D-ribose 1-diphosphate
Step 1 of 9: ATP phosphoribosyltransferase (EC 2.4.2.17). Genes: hisG (C7H19_09635, A0A2T1LYF2)
  1-(5-phospho-beta-D-ribosyl)-ATP + diphosphate = 5-phospho-alpha-D-ribose 1-diphosphate + ATP [RHEA:18473]
Step 3 of 9: phosphoribosyl-AMP cyclohydrolase (EC 3.5.4.19); phosphoribosyl-ATP diphosphatase (EC 3.6.1.31). Genes: hisI (C7H19_03385, A0A2T1M2Z5)
  1-(5-phospho-beta-D-ribosyl)-5'-AMP + H2O = 1-(5-phospho-beta-D-ribosyl)-5-[(5-phospho-beta-D-ribosylamino)methylideneamino]imidazole-4-carboxamide [RHEA:20049]
  1-(5-phospho-beta-D-ribosyl)-ATP + H2O = 1-(5-phospho-beta-D-ribosyl)-5'-AMP + diphosphate + H(+) [RHEA:22828]
Step 4 of 9: 1-(5-phosphoribosyl)-5-[(5-phosphoribosylamino)methylideneamino]imidazole-4-carboxamide isomerase (EC 5.3.1.16). Genes: hisA (C7H19_13840, A0A2T1LWK8)
  1-(5-phospho-beta-D-ribosyl)-5-[(5-phospho-beta-D-ribosylamino)methylideneamino]imidazole-4-carboxamide = 5-[(5-phospho-1-deoxy-D-ribulos-1-ylimino)methylamino]-1-(5-phospho-beta-D-ribosyl)imidazole-4-carboxamide [RHEA:15469]
Step 5 of 9: imidazole glycerol-phosphate synthase (EC 4.3.2.10). Genes: hisF (C7H19_08555, A0A2T1LYV9)
  5-[(5-phospho-1-deoxy-D-ribulos-1-ylimino)methylamino]-1-(5-phospho-beta-D-ribosyl)imidazole-4-carboxamide + L-glutamine = D-erythro-1-(imidazol-4-yl)glycerol 3-phosphate + 5-amino-1-(5-phospho-beta-D-ribosyl)imidazole-4-carboxamide + L-glutamate + H(+) [RHEA:24793]
Step 5 of 9: imidazole glycerol-phosphate synthase (EC 4.3.2.10); glutaminase (EC 3.5.1.2). Genes: hisH (C7H19_19165, A0A2T1LTL7)
  5-[(5-phospho-1-deoxy-D-ribulos-1-ylimino)methylamino]-1-(5-phospho-beta-D-ribosyl)imidazole-4-carboxamide + L-glutamine = D-erythro-1-(imidazol-4-yl)glycerol 3-phosphate + 5-amino-1-(5-phospho-beta-D-ribosyl)imidazole-4-carboxamide + L-glutamate + H(+) [RHEA:24793]
  L-glutamine + H2O = L-glutamate + NH4(+) [RHEA:15889]
Step 6 of 9: imidazoleglycerol-phosphate dehydratase (EC 4.2.1.19). Genes: hisB (C7H19_21185, A0A2T1LSB1)
  D-erythro-1-(imidazol-4-yl)glycerol 3-phosphate = 3-(imidazol-4-yl)-2-oxopropyl phosphate + H2O [RHEA:11040]
Step 7 of 9: histidinol-phosphate transaminase (EC 2.6.1.9). Genes: hisC (C7H19_18500, A0A2T1LTV9)
  L-histidinol phosphate + 2-oxoglutarate = 3-(imidazol-4-yl)-2-oxopropyl phosphate + L-glutamate [RHEA:23744]

Not placed at a step:
Other members. Genes: hisZ (C7H19_22645, A0A2T1LRK6)
